superpathway of guanosine nucleotides de novo biosynthesis I

Organism: Panicum hallii
Source: PhalliiCyc enzyme list, placed on PMN pathways by enzyme name (computationally predicted pathway/genome database)

Identifier: PWY-7228
Pathway class: Purine Nucleotide De Novo Biosynthesis
Sub-pathways: guanosine deoxyribonucleotides de novo biosynthesis I; guanosine ribonucleotides de novo biosynthesis
Linked pathways: IMP -> Inosine-5'-phosphate Biosynthesis
Evidence in the reference record: computational

Reaction steps:
[guanosine ribonucleotides de novo biosynthesis]
1. IMP + H2O + NAD+ <=> XMP + NADH + H+ (EC 1.1.1.205; IMP-DEHYDROG-RXN)
   enzyme: inosine 5'-monophosphate dehydrogenase, encoded by Pahal.2G022200, Pahal.9G064800
2. XMP + H2O + L-glutamine + ATP => 2 H+ + L-glutamate + GMP + diphosphate + AMP (EC 6.3.5.2; GMP-SYN-GLUT-RXN)
   enzyme: xanthosine-5'-phosphate:L-glutamine amido-ligase (AMP-forming), encoded by Pahal.6G135800
3. ATP + GMP <=> ADP + GDP (EC 2.7.4.8; GUANYL-KIN-RXN)
   enzyme: guanylate kinase, encoded by Pahal.3G446900, Pahal.9G485100
4. ATP + GDP => ADP + GTP (EC 2.7.4.6; GDPKIN-RXN)
   no enzyme is linked to this step in the database
[guanosine deoxyribonucleotides de novo biosynthesis I]
5. GDP + a reduced thioredoxin => dGDP + an oxidized thioredoxin + H2O (EC 1.17.4.1; GDPREDUCT-RXN)
   enzyme: ribonucleoside-diphosphate reductase, encoded by Pahal.7G205800, Pahal.5G254200, Pahal.5G254300, Pahal.1G436400, Pahal.4G278800, Pahal.4G312100
6. ATP + dGDP => ADP + dGTP (EC 2.7.4.6; DGDPKIN-RXN)
   no enzyme is linked to this step in the database

Genes (11): Pahal.2G022200, Pahal.9G064800, Pahal.6G135800, Pahal.3G446900, Pahal.9G485100, Pahal.7G205800, Pahal.5G254200, Pahal.5G254300, Pahal.1G436400, Pahal.4G278800, Pahal.4G312100
